MapMan bin: Cell cycle > interphase > DNA replication > preinitiation > TOP1 DNA topoisomerase
Species: Cyanidioschyzon merolae
Database: MapMan bin assignment (Mercator4 X4, Ensembl Plants 39)
Identifier: 13.2.2.1.5
Parent bin: Cell cycle > interphase > DNA replication > preinitiation

Genes assigned to this bin (1):
- CYME_CMM263C (DNA topoisomerase)
